Chorismate biosynthesis in Rubrobacter radiotolerans

Class: Metabolic intermediate biosynthesis. Proteins placed by automatic annotation (unreviewed entries).

Sub-pathway: chorismate from D-erythrose 4-phosphate and phosphoenolpyruvate
Step 1 of 7: 3-deoxy-7-phosphoheptulonate synthase (EC 2.5.1.54). Genes: RradSPS_0870 (A0A023X1F9)
  D-erythrose 4-phosphate + phosphoenolpyruvate + H2O = 7-phospho-2-dehydro-3-deoxy-D-arabino-heptonate + phosphate [RHEA:14717]
Step 2 of 7: 3-dehydroquinate synthase (EC 4.2.3.4). Genes: aroB (RradSPS_1466, A0A023X3W9)
  7-phospho-2-dehydro-3-deoxy-D-arabino-heptonate = 3-dehydroquinate + phosphate [RHEA:21968]
Step 3 of 7: 3-dehydroquinate dehydratase (EC 4.2.1.10). Genes: aroQ (RradSPS_1465, A0A023X331)
  3-dehydroquinate = 3-dehydroshikimate + H2O [RHEA:21096]
Step 4 of 7: shikimate dehydrogenase (NADP(+)) (EC 1.1.1.25). Genes: aroE (RradSPS_1075, A0A023X1Y3)
  shikimate + NADP(+) = 3-dehydroshikimate + NADPH + H(+) [RHEA:17737]
Step 5 of 7: shikimate kinase (EC 2.7.1.71). Genes: aroK (RradSPS_1467, A0A023X417)
  shikimate + ATP = 3-phosphoshikimate + ADP + H(+) [RHEA:13121]
Step 6 of 7: 3-phosphoshikimate 1-carboxyvinyltransferase (EC 2.5.1.19). Genes: aroA (RradSPS_1447, A0A023X3Z8)
  3-phosphoshikimate + phosphoenolpyruvate = 5-O-(1-carboxyvinyl)-3-phosphoshikimate + phosphate [RHEA:21256]
Step 7 of 7: chorismate synthase (EC 4.2.3.5). Genes: aroC (RradSPS_1468, A0A023X3I0)
  5-O-(1-carboxyvinyl)-3-phosphoshikimate = chorismate + phosphate [RHEA:21020]
